A KEGG organism pathway
Organism: Petromyzon marinus (sea lamprey) (Eukaryotes > Animals > other Vertebrates > Jawless fishes)
Genes are placed on KEGG's reference pathway by orthology. The organism may not use every step.

## Interactions and regulation (reference wiring, genes placed by orthology)
  Key: -> activation, -| inhibition, => induced expression, =| repressed expression, --- binding, -+- dissociation, ..> indirect effect, -/- lost interaction, ... state change.
  116950944 [PTCH1] -| SMO
  SMURF2 -> 116950944 [PTCH1]
  STK36 -| SUFU/116937984 [SUFU]
  116940731 [GRK4_5_6] -> SMO (phosphorylation)
  116944602 [PKA]/116951840 [PKA] -> SMO (phosphorylation)
  CSNK1G3 group (CSNK1G3, 116936818 [CSNK1A], 116940699 [CSNK1A], 116940748 [CSNK1G]) -> SMO (phosphorylation)

## Genes
  GSK3B (116955957): glycogen synthase kinase-3 beta-like isoform X1 [K03083; EC 2.7.11.26]
  SKP1 (116956843): S-phase kinase-associated protein 1 [K03094]
  CUL1 (116941024): cullin 1 [K03347]
  BTRC (116940554): F-box and WD-40 domain protein 1/11 [K03362]
  RBX1 (116951478): E3 ubiquitin-protein ligase RBX1 [K03868; EC 2.3.2.32]
  CUL3 (116954422): cullin 3 [K03869]
  116944602: cAMP-dependent protein kinase catalytic subunit alpha-like isoform X1 [K04345; EC 2.7.11.11]
  116951840: cAMP-dependent protein kinase catalytic subunit alpha isoform X1 [K04345; EC 2.7.11.11]
  103091842: bone morphogenetic protein 4 [K04662]
  SMURF2 (116949646): LOW QUALITY PROTEIN: E3 ubiquitin-protein ligase SMURF2-like [K04678; EC 2.3.2.26]
  116950944: patched 1 [K06225]
  SMO (116942163): smoothened homolog [K06226]
  STK36 (116939135): serine/threonine-protein kinase 36 isoform X1 [K06228; EC 2.7.11.1]
  116937984: suppressor of fused [K06229]
  SUFU (116941417): suppressor of fused [K06229]
  116940731: G protein-coupled receptor kinase 5-like [K08291; EC 2.7.11.16]
  116936818: casein kinase I-like isoform X1 [K08957; EC 2.7.11.1]
  116940699: casein kinase I isoform X1 [K08957; EC 2.7.11.1]
  116940748: casein kinase I-like isoform X1 [K08958; EC 2.7.11.1]
  CSNK1G3 (116942006): casein kinase I isoform X1 [K08958; EC 2.7.11.1]
  HHAT (116947320): protein-cysteine N-palmitoyltransferase HHAT [K24678; EC 2.3.1.-]
  116939719: LOW QUALITY PROTEIN: protein dispatched homolog 1-like [K24680]

The pathway described above: Hedgehog signaling pathway - fly - Petromyzon marinus (sea lamprey)
KEGG pathway pmrn04341
Class: Environmental Information Processing > Signal transduction
